# Type I polyketide structures - Kutzneria sp. CA-103260
KEGG pathway kut01052
Organism: Kutzneria sp. CA-103260 (Prokaryotes > Bacteria > Actinomycetota > Kutzneria)
Projected from a reference pathway through KEGG orthologs, so not all of it need apply to this organism.
Class: Metabolism > Metabolism of terpenoids and polyketides

## Genes
JJ691_58020: cytochrome P450 [K16380]
JJ691_52200: FkbM family methyltransferase [K16381]
paaH_1 (JJ691_23720): 3-hydroxybutyryl-CoA dehydrogenase [K16024]
dltC_1 (JJ691_23710): D-alanyl carrier protein [K16025]
JJ691_23700: acyl-CoA dehydrogenase [K16026; EC 1.2.99.11]
JJ691_05520: FkbH-like protein [K16027]
mhpA_3 (JJ691_16970): 3-(3-hydroxyphenyl)propionate hydroxylase [K16022]
JJ691_31530: cytochrome P450 [K16389]
fadA_7 (JJ691_101330): 3-ketoacyl-CoA thiolase [K19204]
